A KEGG organism pathway
Organism: Methanospirillum purgamenti (Prokaryotes > Archaea > Methanobacteriota > Methanospirillum)
Genes are placed on KEGG's reference pathway by orthology. The organism may not use every step.

## Reactions
* 3-Hydroxyanthranilate => Cinnavalininate. 2 3-Hydroxyanthranilate + 4 Oxygen <=> Cinnavalininate + 2 Superoxide + 2 Hydrogen peroxide + 2 H+ (R02670, EC 1.11.1.21). Catalysed by catalase-peroxidase: katG (KHC33_16655).
* 2-Oxoadipate => Glutaryl-CoA. 2-Oxoadipate + CoA + NAD+ <=> Glutaryl-CoA + CO2 + NADH + H+ (R01933, EC 1.2.1.-). Catalysed by dihydrolipoyl dehydrogenase: KHC33_03440.
* Acetoacetyl-CoA => Acetyl-CoA. 2 Acetyl-CoA <=> CoA + Acetoacetyl-CoA (R00238, EC 2.3.1.9). Catalysed by acetyl-CoA C-acetyltransferase: KHC33_13460.

This pathway is Tryptophan metabolism - Methanospirillum purgamenti.
KEGG pathway mrtj00380
Class: Metabolism > Amino acid metabolism
